Carbon fixation in photosynthetic organisms - Clostridium gasigenes
KEGG pathway cgas00710
Organism: Clostridium gasigenes (Prokaryotes > Bacteria > Clostridia > Clostridium)
The steps and any description are KEGG's general ones. This genome's genes are matched to them by orthology.
Class: Metabolism > Energy metabolism

## Reductive pentose phosphate cycle (Calvin cycle) (module M00165, partly present)
1) CO2 + D-Ribulose 1,5-bisphosphate => 3-Phospho-D-glycerate. Reaction R00024. No gene is listed for this step.
2) 3-Phospho-D-glycerate => 3-Phospho-D-glyceroyl phosphate. ATP + 3-Phospho-D-glycerate <=> ADP + 3-Phospho-D-glyceroyl phosphate (R01512, EC 2.7.2.3). Catalysed by phosphoglycerate kinase: J1C67_10530.
3) 3-Phospho-D-glyceroyl phosphate => D-Glyceraldehyde 3-phosphate. D-Glyceraldehyde 3-phosphate + Orthophosphate + NAD+ <=> 3-Phospho-D-glyceroyl phosphate + NADH + H+ (R01061, EC 1.2.1.12). Catalysed by glyceraldehyde 3-phosphate dehydrogenase (phosphorylating): gap (J1C67_10525).
4) D-Glyceraldehyde 3-phosphate <=> Glycerone phosphate (R01015, EC 5.3.1.1). Catalysed by triosephosphate isomerase (TIM): J1C67_10535.
5) D-Glyceraldehyde 3-phosphate + Glycerone phosphate => D-Fructose 1,6-bisphosphate. D-Fructose 1,6-bisphosphate <=> Glycerone phosphate + D-Glyceraldehyde 3-phosphate (R01068, EC 4.1.2.13). Catalysed by fructose-bisphosphate aldolase, class II: fba (J1C67_10380).
6) D-Fructose 1,6-bisphosphate => D-Fructose 6-phosphate. D-Fructose 1,6-bisphosphate + H2O <=> D-Fructose 6-phosphate + Orthophosphate (R00762, EC 3.1.3.11). Catalysed by fructose-1,6-bisphosphatase III: J1C67_07715.
7) D-Fructose 6-phosphate + D-Glyceraldehyde 3-phosphate <=> D-Erythrose 4-phosphate + D-Xylulose 5-phosphate (R01067, EC 2.2.1.1). Catalysed by transketolase: J1C67_07290, J1C67_07295, J1C67_07810, J1C67_07815, J1C67_07890, J1C67_07895, J1C67_10780, J1C67_10785.
8) D-Erythrose 4-phosphate + Glycerone phosphate => Sedoheptulose 1,7-bisphosphate. Sedoheptulose 1,7-bisphosphate <=> Glycerone phosphate + D-Erythrose 4-phosphate (R01829, EC 4.1.2.13). Catalysed by fructose-bisphosphate aldolase, class II: fba.
9) From the product of step 7: D-Erythrose 4-phosphate + D-Fructose 6-phosphate => Sedoheptulose 7-phosphate + D-Glyceraldehyde 3-phosphate. Sedoheptulose 7-phosphate + D-Glyceraldehyde 3-phosphate <=> D-Erythrose 4-phosphate + D-Fructose 6-phosphate (R08575, EC 2.2.1.2). Catalysed by transaldolase: fsa (J1C67_07820), fsa (J1C67_10790).
10) From the product of step 8: Sedoheptulose 1,7-bisphosphate => Sedoheptulose 7-phosphate. Reaction R01845. No gene is listed for this step.
11) Sedoheptulose 7-phosphate + D-Glyceraldehyde 3-phosphate <=> D-Ribose 5-phosphate + D-Xylulose 5-phosphate (R01641, EC 2.2.1.1). Catalysed by transketolase: J1C67_07290, J1C67_07295, J1C67_07810, J1C67_07815, J1C67_07890, J1C67_07895, J1C67_10780, J1C67_10785.
12) D-Ribose 5-phosphate <=> D-Ribulose 5-phosphate (R01056, EC 5.3.1.6). Catalysed by ribose 5-phosphate isomerase B: rpiB (J1C67_03550).
13) From the product of step 11: D-Xylulose 5-phosphate => D-Ribulose 5-phosphate. D-Ribulose 5-phosphate <=> D-Xylulose 5-phosphate (R01529, EC 5.1.3.1). Catalysed by ribulose-phosphate 3-epimerase: J1C67_17350.
14) D-Ribulose 5-phosphate => D-Ribulose 1,5-bisphosphate. Reaction R01523. No gene is listed for this step.

## Further reactions
  Pyruvate => Phosphoenolpyruvate. ATP + Pyruvate + Orthophosphate <=> AMP + Phosphoenolpyruvate + Diphosphate (R00206, EC 2.7.9.1). Catalysed by pyruvate, orthophosphate dikinase: J1C67_00500.
